Pathway: Nicotinate and nicotinamide metabolism - Colletotrichum higginsianum
KEGG pathway chig00760
Organism: Colletotrichum higginsianum (Eukaryotes > Fungi > Ascomycetes > Sordariomycetes)
Derived from the reference map by orthology, which does not show that the pathway is active here.
Class: Metabolism > Metabolism of cofactors and vitamins

[NAD biosynthesis, aspartate => quinolinate => NAD (module M00115, partly present)]
(1) L-Aspartate => Iminoaspartate. Reaction R00481 or R07410 or R07407. No gene is listed for this step.
(2) Iminoaspartate => Quinolinate. Reaction R04292. No gene is listed for this step.
(3) Quinolinate => Nicotinate D-ribonucleotide. Nicotinate D-ribonucleotide + Diphosphate + CO2 <=> Quinolinate + 5-Phospho-alpha-D-ribose 1-diphosphate (R03348, EC 2.4.2.19). Catalysed by nicotinate-nucleotide pyrophosphorylase (carboxylating): CH63R_07088.
(4) Nicotinate D-ribonucleotide <=> Deamino-NAD+. ATP + Nicotinate D-ribonucleotide <=> Diphosphate + Deamino-NAD+ (R03005, EC 2.7.7.1, 2.7.7.18). Catalysed by nicotinamide mononucleotide adenylyltransferase: CH63R_11108.
(5) Deamino-NAD+ => NAD+. ATP + Deamino-NAD+ + L-Glutamine + H2O <=> AMP + Diphosphate + NAD+ + L-Glutamate (R00257, EC 6.3.5.1). Catalysed by NAD+ synthase (glutamine-hydrolysing): CH63R_00834, CH63R_06444.

[Further reactions]
Succinate semialdehyde => Succinate. Succinate semialdehyde + NAD+ + H2O <=> Succinate + NADH + H+ (R00713, EC 1.2.1.16). Catalysed by succinate-semialdehyde dehydrogenase / glutarate-semialdehyde dehydrogenase: CH63R_00131, CH63R_00280, CH63R_05646, CH63R_10859.
Succinate semialdehyde => Succinate. Succinate semialdehyde + NADP+ + H2O <=> Succinate + NADPH + H+ (R00714, EC 1.2.1.16, 1.2.1.79). Catalysed by succinate-semialdehyde dehydrogenase / glutarate-semialdehyde dehydrogenase: CH63R_00131, CH63R_00280, CH63R_05646, CH63R_10859.
Nicotinate D-ribonucleotide <=> Nicotinate. Nicotinate D-ribonucleotide + Diphosphate + ADP + Orthophosphate <=> Nicotinate + 5-Phospho-alpha-D-ribose 1-diphosphate + ATP + H2O + H+ (R01724, EC 6.3.4.21). Catalysed by nicotinate phosphoribosyltransferase: CH63R_06091.
Nicotinate D-ribonucleotide => Nicotinate D-ribonucleoside. Nicotinate D-ribonucleotide + H2O <=> Nicotinate D-ribonucleoside + Orthophosphate (R03346, EC 3.1.3.-). Catalysed by IMP and pyridine-specific 5'-nucleotidase: CH63R_09956; pyrimidine and pyridine-specific 5'-nucleotidase: CH63R_04561, CH63R_08000.
Nicotinate D-ribonucleoside => Nicotinate D-ribonucleotide. Nicotinate D-ribonucleotide + ADP <=> Nicotinate D-ribonucleoside + ATP (R03347, EC 2.7.1.173). Catalysed by nicotinamide/nicotinate riboside kinase: CH63R_10112.
Nicotinate D-ribonucleoside => Nicotinate. Nicotinate D-ribonucleoside + H2O <=> Nicotinate + D-Ribose (R10046, EC 3.2.2.3). Catalysed by uridine nucleosidase: CH63R_00716.
Deamino-NAD+ => Nicotinate D-ribonucleotide. Deamino-NAD+ + H2O <=> AMP + Nicotinate D-ribonucleotide (R03004, EC 3.6.1.22). Catalysed by NAD+ diphosphatase: CH63R_02431.
NAD+ => Nicotinamide D-ribonucleotide. NAD+ + H2O <=> AMP + Nicotinamide D-ribonucleotide (R00103, EC 3.6.1.22). Catalysed by NAD+ diphosphatase: CH63R_02431.
Nicotinamide D-ribonucleotide <=> NAD+. ATP + Nicotinamide D-ribonucleotide <=> Diphosphate + NAD+ (R00137, EC 2.7.7.1, 2.7.7.18). Catalysed by nicotinamide mononucleotide adenylyltransferase: CH63R_11108.
NAD+ => NADP+. ATP + NAD+ <=> ADP + NADP+ (R00104, EC 2.7.1.23). Catalysed by NAD+ kinase: CH63R_01114, CH63R_04356.
NAD+ => Nicotinamide. NAD+ + Histone N6-acetyl-L-lysine + H2O <=> Nicotinamide + Histone-L-lysine + O-Acetyl-ADP-ribose + H+ (R10633, EC 2.3.1.286). Catalysed by NAD-dependent protein deacetylase SIR2: CH63R_07333, CH63R_11748, CH63R_14085; NAD-dependent protein deacetylase/lipoamidase sirtuin 4: CH63R_02450; NAD-dependent protein deacetylase sirtuin 5: CH63R_03615, CH63R_14101; NAD-dependent protein deacetylase sirtuin 7: CH63R_11290.
NAD+ => Nicotinamide. NAD+ + Protein N6-acetyl-L-lysine + H2O <=> Nicotinamide + Protein lysine + O-Acetyl-ADP-ribose + H+ (R10634, EC 2.3.1.286). Catalysed by NAD-dependent protein deacetylase SIR2: CH63R_07333, CH63R_11748, CH63R_14085; NAD-dependent protein deacetylase/lipoamidase sirtuin 4: CH63R_02450; NAD-dependent protein deacetylase sirtuin 5: CH63R_03615, CH63R_14101; NAD-dependent protein deacetylase sirtuin 7: CH63R_11290.
NAD+ <=> NADP+. NADPH + NAD+ + H+ <=> NADP+ + NADH + H+ (R13176, EC 7.1.1.1). Catalysed by proton-translocating NAD(P)+ transhydrogenase: CH63R_04110.
Nicotinamide D-ribonucleotide => Nicotinamide-beta-riboside. Nicotinamide D-ribonucleotide + H2O <=> Nicotinamide-beta-riboside + Orthophosphate (R02323, EC 3.1.3.-). Catalysed by IMP and pyridine-specific 5'-nucleotidase: CH63R_09956; pyrimidine and pyridine-specific 5'-nucleotidase: CH63R_04561, CH63R_08000.
Nicotinamide-beta-riboside => Nicotinamide. Nicotinamide-beta-riboside + H2O <=> Nicotinamide + D-Ribose (R01273, EC 3.2.2.3). Catalysed by uridine nucleosidase: CH63R_00716.
Nicotinamide-beta-riboside => Nicotinamide D-ribonucleotide. ATP + Nicotinamide-beta-riboside <=> ADP + Nicotinamide D-ribonucleotide (R02324, EC 2.7.1.22). Catalysed by nicotinamide/nicotinate riboside kinase: CH63R_10112.

[Compounds on the reference map, across all species]
NAD+; NADP+; Pyruvate; Succinate; L-Aspartate; Glycerone phosphate; Fumarate; Nicotinamide; Propanoate; Succinate semialdehyde; Nicotinate; 4-Aminobutanoate; Nicotinamide D-ribonucleotide; Nicotine; Deamino-NAD+; 2,3-Dimethylmaleate; 6-Hydroxynicotinate; (S)-6-Hydroxynicotine; 2,5-Dihydroxypyridine; Nicotinate D-ribonucleotide; 6-Hydroxypseudooxynicotine; Maleic acid; Maleamate; Methylitaconate; 1-Methylnicotinamide; 2-Methyleneglutarate; (R)-6-Hydroxynicotine; 2,6-Dihydroxypyridine; Nicotinamide-beta-riboside; 2,3,6-Trihydroxypyridine; (2R,3S)-2,3-Dimethylmalate; Quinolinate; 6-Oxo-1,4,5,6-tetrahydronicotinate; Nicotinurate; Iminoaspartate; Nicotinate D-ribonucleoside; N1-Methyl-2-pyridone-5-carboxamide; N1-Methyl-4-pyridone-5-carboxamide; 1-Methylpyrrolinium; 2,6-Dihydroxynicotinate; 2,6-Dihydroxypseudooxynicotine; 4-Methylaminobutyrate; 2,6-Dihydroxy-N-methylmyosmine; Blue pigment; 2-Formylglutarate; (R)-Nicotine; (S)-2-(Hydroxymethyl)glutarate; N-Formylmaleamic acid; 4-Oxo-1-(3-pyridyl)-1-butanone; 3-Succinoylpyridine; 6-Hydroxy-3-succinoylpyridine; Pseudooxynicotine; 3,3'-Bipyridine-2,2',5,5',6,6'-hexol; 5-(N-Methyl-4,5-dihydro-1H-pyrrol-2-yl)pyridin-2-ol; N-Methylmyosmine

[Modules complete in this genome]
NAD biosynthesis, tryptophan => quinolinate => NAD (M00912)

[Related pathways]
Citrate cycle (TCA cycle); Alanine, aspartate and glutamate metabolism; Tryptophan metabolism; Pyruvate metabolism; C5-Branched dibasic acid metabolism
